One subsystem of EMBL GEMs Woodsholea maritima DSM 17123, a genome-scale metabolic model of Woodsholea maritima DSM 17123: 106 reactions and 31 genes.
The model file names no subsystems; reactions are grouped by the subsystem or pathway that their identifiers have in BiGG, VMH, KEGG or MetaCyc, so a group may be only a fragment of its pathway.

- 2-Acyl-sn-glycero-3-phosphoethanolamine (n-C12:0) [periplasm] -> 2-Acyl-sn-glycero-3-phosphoethanolamine (n-C12:0) [cytosol]. 2-Acyl-sn-glycero-3-phosphoethanolamine (n-C12:0) transporter via facilitated diffusion (periplasm), no gene assigned.
- 2-Acyl-sn-glycero-3-phosphoethanolamine (n-C14:0) [periplasm] -> 2-Acyl-sn-glycero-3-phosphoethanolamine (n-C14:0) [cytosol]. 2-Acyl-sn-glycero-3-phosphoethanolamine (n-C14:0) transporter via facilitated diffusion (periplasm), no gene assigned.
- 2-Acyl-sn-glycero-3-phosphoethanolamine (n-C14:1) [periplasm] -> 2-Acyl-sn-glycero-3-phosphoethanolamine (n-C14:1) [cytosol]. 2-Acyl-sn-glycero-3-phosphoethanolamine (n-C14:1) transporter via facilitated diffusion (periplasm), no gene assigned.
- 2-Acyl-sn-glycero-3-phosphoethanolamine (n-C16:0) [periplasm] -> 2-Acyl-sn-glycero-3-phosphoethanolamine (n-C16:0) [cytosol]. 2-Acyl-sn-glycero-3-phosphoethanolamine (n-C16:0) transporter via facilitated diffusion (periplasm), no gene assigned.
- 2-Acyl-sn-glycero-3-phosphoethanolamine (n-C16:1) [periplasm] -> 2-Acyl-sn-glycero-3-phosphoethanolamine (n-C16:1) [cytosol]. 2-Acyl-sn-glycero-3-phosphoethanolamine (n-C16:1) transporter via facilitated diffusion (periplasm), no gene assigned.
- 2-Acyl-sn-glycero-3-phosphoethanolamine (n-C18:0) [periplasm] -> 2-Acyl-sn-glycero-3-phosphoethanolamine (n-C18:0) [cytosol]. 2-Acyl-sn-glycero-3-phosphoethanolamine (n-C18:0) transporter via facilitated diffusion (periplasm), no gene assigned.
- 2-Acyl-sn-glycero-3-phosphoethanolamine (n-C18:1) [periplasm] -> 2-Acyl-sn-glycero-3-phosphoethanolamine (n-C18:1) [cytosol]. 2-Acyl-sn-glycero-3-phosphoethanolamine (n-C18:1) transporter via facilitated diffusion (periplasm), no gene assigned.
- 2-Acyl-sn-glycero-3-phosphoglycerol (n-C12:0) [periplasm] -> 2-Acyl-sn-glycero-3-phosphoglycerol (n-C12:0) [cytosol]. 2-Acyl-sn-glycero-3-phosphoglycerol (n-C12:0) transporter via facilitated diffusion (periplasm), no gene assigned.
- 2-Acyl-sn-glycero-3-phosphoglycerol (n-C14:0) [periplasm] -> 2-Acyl-sn-glycero-3-phosphoglycerol (n-C14:0) [cytosol]. 2-Acyl-sn-glycero-3-phosphoglycerol (n-C14:0) transporter via facilitated diffusion (periplasm), no gene assigned.
- 2-Acyl-sn-glycero-3-phosphoglycerol (n-C14:1) [periplasm] -> 2-Acyl-sn-glycero-3-phosphoglycerol (n-C14:1) [cytosol]. 2-Acyl-sn-glycero-3-phosphoglycerol (n-C14:1) transporter via facilitated diffusion (periplasm), no gene assigned.
- 2-Acyl-sn-glycero-3-phosphoglycerol (n-C16:0) [periplasm] -> 2-Acyl-sn-glycero-3-phosphoglycerol (n-C16:0) [cytosol]. 2-Acyl-sn-glycero-3-phosphoglycerol (n-C16:0) transporter via facilitated diffusion (periplasm), no gene assigned.
- 2-Acyl-sn-glycero-3-phosphoglycerol (n-C16:1) [periplasm] -> 2-Acyl-sn-glycero-3-phosphoglycerol (n-C16:1) [cytosol]. 2-Acyl-sn-glycero-3-phosphoglycerol (n-C16:1) transporter via facilitated diffusion (periplasm), no gene assigned.
- 2-Acyl-sn-glycero-3-phosphoglycerol (n-C18:0) [periplasm] -> 2-Acyl-sn-glycero-3-phosphoglycerol (n-C18:0) [cytosol]. 2-Acyl-sn-glycero-3-phosphoglycerol (n-C18:0) transporter via facilitated diffusion (periplasm), no gene assigned.
- 2-Acyl-sn-glycero-3-phosphoglycerol (n-C18:1) [periplasm] -> 2-Acyl-sn-glycero-3-phosphoglycerol (n-C18:1) [cytosol]. 2-Acyl-sn-glycero-3-phosphoglycerol (n-C18:1) transporter via facilitated diffusion (periplasm), no gene assigned.
- Phosphate [cytosol] + D-Glycerate 2-phosphate [periplasm] -> D-Glycerate 2-phosphate [cytosol] + Phosphate [periplasm]. D Glycerate 2 phosphate phosphate antiporter periplasm, no gene assigned.
- H+ [periplasm] + 3-Methylbutanoic acid [periplasm] -> H+ [cytosol] + 3-Methylbutanoic acid [cytosol]. H+/Isovalerate symport (periplasm), encoded by WP_019960192.1.
- Sodium [periplasm] + 3-Methylbutanoic acid [periplasm] -> Sodium [cytosol] + 3-Methylbutanoic acid [cytosol]. Na+/Isovalerate symport (periplasm), encoded by WP_019960192.1.
- H+ [periplasm] + 3-Oxoadipate [periplasm] <-> H+ [cytosol] + 3-Oxoadipate [cytosol]. 3OXOADPt LPAREN pp RPAREN, no gene assigned.
- Phosphate [cytosol] + 3-Phospho-D-glycerate [periplasm] -> 3-Phospho-D-glycerate [cytosol] + Phosphate [periplasm]. 3 Phospho D glycerate phosphate antiporter periplasm, no gene assigned.
- H+ [periplasm] + 4-Hydroxyphenylacetate [periplasm] -> H+ [cytosol] + 4-Hydroxyphenylacetate [cytosol]. 4 hydroxyphenylacetate transport in via proton symport periplasm, encoded by WP_019959584.1 or WP_019960169.1.
- H+ [periplasm] + 4-Hydroxy-L-threonine [periplasm] <-> 4-Hydroxy-L-threonine [cytosol] + H+ [cytosol]. 4-hydroxy-L-threonine transport, no gene assigned.
- Phosphoenolpyruvate [cytosol] + N-Acetyl-D-glucosamine [periplasm] -> N-Acetyl-D-glucosamine 6-phosphate [cytosol] + Pyruvate [cytosol]. N-Acetyl-D-glucosamine transport via PEP:Pyr PTS  (periplasm), encoded by WP_019960163.1 and WP_019960545.1 and WP_019962301.1.
- H+ [periplasm] + Pyruvate [periplasm] <-> H+ [cytosol] + Pyruvate [cytosol]. Pyruvate reversible transport via proton symport (periplasm), encoded by WP_019960192.1.
- Cis-Aconitate [periplasm] -> Cis-Aconitate [cytosol]. Cisaconitate transport periplasm, no gene assigned.
- Acetate [periplasm] + H+ [periplasm] <-> Acetate [cytosol] + H+ [cytosol]. Acetate reversible transport via proton symport (periplasm), encoded by WP_019960192.1.
- Acetate [periplasm] + Sodium [periplasm] <-> Acetate [cytosol] + Sodium [cytosol]. Na+/Acetate symport (periplasm), encoded by WP_019960192.1.
- Arsenite [cytosol] + Sodium [periplasm] -> Sodium [cytosol] + Arsenite [periplasm]. Arsenite transporter via sodium antiport (periplasm), encoded by WP_019962465.1.
- L-Aspartate [periplasm] + H+ [periplasm] -> L-Aspartate [cytosol] + H+ [cytosol]. L-aspartate transport in via proton symport (periplasm), encoded by WP_019960283.1.
- Butyrate (n-C4:0) [periplasm] + H+ [periplasm] <-> Butyrate (n-C4:0) [cytosol] + H+ [cytosol]. Butyrate transport via proton symport, reversible (periplasm), encoded by WP_019960192.1.
- Butyrate (n-C4:0) [periplasm] + Sodium [periplasm] -> Butyrate (n-C4:0) [cytosol] + Sodium [cytosol]. Butyrate transport via sodium symport (periplasm), encoded by WP_019960192.1.
- CO2 [periplasm] <-> CO2 [cytosol]. CO2 transporter via diffusion (periplasm), spontaneous (no gene).
- ATP [cytosol] + L-Cysteine [cytosol] + H2O [cytosol] -> ADP [cytosol] + H+ [cytosol] + Phosphate [cytosol] + L-Cysteine [periplasm]. L-cysteine export via ABC system (cytoplasm to periplasm) (EC 3.6.3.21), encoded by WP_019961113.1 and WP_019961114.1.
- L-Cysteine [cytosol] -> L-Cysteine [periplasm]. L-cysteine export via facilitated transport, encoded by WP_019959716.1 or WP_019961323.1.
- D-Alanine [periplasm] + H+ [periplasm] -> D-Alanine [cytosol] + H+ [cytosol]. D-alanine transport in via proton symport (periplasm), no gene assigned.
- H+ [periplasm] + Deoxyribose [periplasm] <-> H+ [cytosol] + Deoxyribose [cytosol]. Deoxy D ribose transport via proton symport periplasm, no gene assigned.
- H+ [periplasm] + 1-deoxy-D-xylulose [periplasm] -> 1-deoxy-D-xylulose [cytosol] + H+ [cytosol]. 1-deoxy-d-xyluose transport, no gene assigned.
- Ethanol [periplasm] <-> Ethanol [cytosol]. Ethanol reversible transport via diffusion (periplasm), spontaneous (no gene).
- GTP [cytosol] + H2O [cytosol] + Fe2+ [periplasm] -> Fe2+ [cytosol] + GDP [cytosol] + H+ [cytosol] + Phosphate [cytosol]. Iron (II) transport via ABC system (GTP) (periplasm), encoded by WP_019961302.1.
- GTP [cytosol] + H2O [cytosol] + Fe3+ [periplasm] -> Fe3+ [cytosol] + GDP [cytosol] + H+ [cytosol] + Phosphate [cytosol]. Iron (III) transport via ABC system (GTP) (periplasm), encoded by WP_019961302.1.
- Enterochelin [cytosol] + H+ [periplasm] -> H+ [cytosol] + Enterochelin [periplasm]. Enterochelin transport (secretion), no gene assigned.
- Formamide [cytosol] <-> Formamide [periplasm]. Formamide transport, no gene assigned.
- Formate [cytosol] -> Formate [periplasm]. Formate transport via diffusion (cytoplasm to periplasm), no gene assigned.
- ATP [cytosol] + H2O [cytosol] + Sn-Glycero-3-phosphocholine [periplasm] -> ADP [cytosol] + Sn-Glycero-3-phosphocholine [cytosol] + H+ [cytosol] + Phosphate [cytosol]. Sn-glycerol-3-phosphocholine transport via ABC system (periplasm), no gene assigned.
- D-Galacturonate [periplasm] + H+ [periplasm] <-> D-Galacturonate [cytosol] + H+ [cytosol]. D-galacturonate transport via proton symport, reversible (periplasm), encoded by WP_019961654.1.
- D-Glucuronate [periplasm] + H+ [periplasm] <-> D-Glucuronate [cytosol] + H+ [cytosol]. D-glucuronate transport via proton symport, reversible (periplasm), encoded by WP_019961654.1.
- L-Glutamate [periplasm] + H+ [periplasm] <-> L-Glutamate [cytosol] + H+ [cytosol]. L-glutamate transport via proton symport, reversible (periplasm), encoded by WP_019960283.1.
- Phosphate [cytosol] + Glycerol 3-phosphate [periplasm] -> Glycerol 3-phosphate [cytosol] + Phosphate [periplasm]. Glycerol-3-phosphate : phosphate antiporter (periplasm), no gene assigned.
- Glycerol [cytosol] <-> Glycerol [periplasm]. Glycerol transport via channel (periplasm), spontaneous (no gene).
- ATP [cytosol] + Reduced glutathione [cytosol] + H2O [cytosol] -> ADP [cytosol] + H+ [cytosol] + Phosphate [cytosol] + Reduced glutathione [periplasm]. Glutathione export via ABC system (cytoplasm to periplasm), encoded by WP_019961113.1 and WP_019961114.1.
- H2O [periplasm] <-> H2O [cytosol]. H2O transport via diffusion (periplasm), spontaneous (no gene).
- H+ [periplasm] + Isocitrate [periplasm] <-> H+ [cytosol] + Isocitrate [cytosol]. ICITt kt, no gene assigned.
- H+ [periplasm] + L-Isoleucine [periplasm] <-> H+ [cytosol] + L-Isoleucine [cytosol]. L-isoleucine reversible transport via proton symport (periplasm), no gene assigned.
- ATP [cytosol] + H2O [cytosol] + KDO(2)-lipid IV(A) [cytosol] -> ADP [cytosol] + H+ [cytosol] + Phosphate [cytosol] + KDO(2)-lipid IV(A) [periplasm]. KDO(2)-lipid IV A transport via ABC system (periplasm), encoded by WP_019961472.1 or WP_083918347.1.
- Methanol [periplasm] <-> Methanol [cytosol]. Methanol reversible transport via diffusion (periplasm), spontaneous (no gene).
- 2 H+ [periplasm] + Oxaloacetate [periplasm] -> 2 H+ [cytosol] + Oxaloacetate [cytosol]. Oxaloacetate transport via proton symport 2 H  periplasm, no gene assigned.
- ATP [cytosol] + H2O [cytosol] + 1,2-didodecanoyl-sn-glycerol 3-phosphate [cytosol] -> ADP [cytosol] + H+ [cytosol] + Phosphate [cytosol] + 1,2-didodecanoyl-sn-glycerol 3-phosphate [periplasm]. Phosphatidate transport via ABC system (n-C12:0, periplasm), encoded by WP_019961472.1 or WP_083918347.1.
- ATP [cytosol] + H2O [cytosol] + 1,2-ditetradecanoyl-sn-glycerol 3-phosphate [cytosol] -> ADP [cytosol] + H+ [cytosol] + Phosphate [cytosol] + 1,2-ditetradecanoyl-sn-glycerol 3-phosphate [periplasm]. Phosphatidate transport via ABC system (n-C14:0, periplasm), encoded by WP_019961472.1 or WP_083918347.1.
- ATP [cytosol] + H2O [cytosol] + 1,2-dihexadecanoyl-sn-glycerol 3-phosphate [cytosol] -> ADP [cytosol] + H+ [cytosol] + Phosphate [cytosol] + 1,2-dihexadecanoyl-sn-glycerol 3-phosphate [periplasm]. Phosphatidate transport via ABC system (n-C16:0, periplasm), encoded by WP_019961472.1 or WP_083918347.1.
- ATP [cytosol] + H2O [cytosol] + 1,2-dihexadec-9-enoyl-sn-glycerol 3-phosphate [cytosol] -> ADP [cytosol] + H+ [cytosol] + Phosphate [cytosol] + 1,2-dihexadec-9-enoyl-sn-glycerol 3-phosphate [periplasm]. Phosphatidate transport via ABC system (n-C16:1, periplasm), encoded by WP_019961472.1 or WP_083918347.1.
- ATP [cytosol] + H2O [cytosol] + 1,2-dioctadecanoyl-sn-glycerol 3-phosphate [cytosol] -> ADP [cytosol] + H+ [cytosol] + Phosphate [cytosol] + 1,2-dioctadecanoyl-sn-glycerol 3-phosphate [periplasm]. Phosphatidate transport via ABC system (n-C18:0, periplasm), encoded by WP_019961472.1 or WP_083918347.1.
- ATP [cytosol] + H2O [cytosol] + 1,2-dioctadec-11-enoyl-sn-glycerol 3-phosphate [cytosol] -> ADP [cytosol] + H+ [cytosol] + Phosphate [cytosol] + 1,2-dioctadec-11-enoyl-sn-glycerol 3-phosphate [periplasm]. Phosphatidate transport via ABC system (n-C18:1, periplasm), encoded by WP_019961472.1 or WP_083918347.1.
- Sodium [periplasm] + Phenylacetic acid [periplasm] <-> Sodium [cytosol] + Phenylacetic acid [cytosol]. Phenylacetic acid transport via sodium symport MSF, no gene assigned.
- ATP [cytosol] + H2O [cytosol] + Phosphatidylethanolamine (didodecanoyl, n-C12:0) [cytosol] -> ADP [cytosol] + H+ [cytosol] + Phosphate [cytosol] + Phosphatidylethanolamine (didodecanoyl, n-C12:0) [periplasm]. Phosphatidylethanolamine transport via ABC system (n-C12:0, periplasm), encoded by WP_019961025.1 or WP_019961472.1 or WP_083918347.1.
- ATP [cytosol] + H2O [cytosol] + Phosphatidylethanolamine (ditetradecanoyl, n-C14:0) [cytosol] -> ADP [cytosol] + H+ [cytosol] + Phosphate [cytosol] + Phosphatidylethanolamine (ditetradecanoyl, n-C14:0) [periplasm]. Phosphatidylethanolamine transport via ABC system (n-C14:0, periplasm), encoded by WP_019961472.1 or WP_083918347.1.
- ATP [cytosol] + H2O [cytosol] + Phosphatidylethanolamine (ditetradec-7-enoyl, n-C14:1) [cytosol] -> ADP [cytosol] + H+ [cytosol] + Phosphate [cytosol] + Phosphatidylethanolamine (ditetradec-7-enoyl, n-C14:1) [periplasm]. Phosphatidylethanolamine transport via ABC system (n-C14:1, periplasm), encoded by WP_019961472.1 or WP_083918347.1.
- ATP [cytosol] + H2O [cytosol] + Phosphatidylethanolamine (dihexadecanoyl, n-C16:0) [cytosol] -> ADP [cytosol] + H+ [cytosol] + Phosphate [cytosol] + Phosphatidylethanolamine (dihexadecanoyl, n-C16:0) [periplasm]. Phosphatidylethanolamine transport via ABC system (n-C16:0, periplasm), encoded by WP_019961025.1 or WP_019961472.1 or WP_083918347.1.
- ATP [cytosol] + H2O [cytosol] + Phosphatidylethanolamine (dihexadec-9enoyl, n-C16:1) [cytosol] -> ADP [cytosol] + H+ [cytosol] + Phosphate [cytosol] + Phosphatidylethanolamine (dihexadec-9enoyl, n-C16:1) [periplasm]. Phosphatidylethanolamine transport via ABC system (n-C16:1, periplasm), encoded by WP_019961025.1 or WP_019961472.1 or WP_083918347.1.
- ATP [cytosol] + H2O [cytosol] + Phosphatidylethanolamine (dioctadecanoyl, n-C18:0) [cytosol] -> ADP [cytosol] + H+ [cytosol] + Phosphate [cytosol] + Phosphatidylethanolamine (dioctadecanoyl, n-C18:0) [periplasm]. Phosphatidylethanolamine transport via ABC system (n-C18:0, periplasm), encoded by WP_019961025.1 or WP_019961472.1 or WP_083918347.1.
- ATP [cytosol] + H2O [cytosol] + Phosphatidylethanolamine (dioctadec-11-enoyl, n-C18:1) [cytosol] -> ADP [cytosol] + H+ [cytosol] + Phosphate [cytosol] + Phosphatidylethanolamine (dioctadec-11-enoyl, n-C18:1) [periplasm]. Phosphatidylethanolamine transport via ABC system (n-C18:1, periplasm), encoded by WP_019961025.1 or WP_019961472.1 or WP_083918347.1.
- ATP [cytosol] + H2O [cytosol] + Phosphatidylglycerol (didodecanoyl, n-C12:0) [cytosol] -> ADP [cytosol] + H+ [cytosol] + Phosphate [cytosol] + Phosphatidylglycerol (didodecanoyl, n-C12:0) [periplasm]. Phosphatidylglycerol transport via ABC system (n-C12:0, periplasm), encoded by WP_019961472.1 or WP_083918347.1.
- ATP [cytosol] + H2O [cytosol] + Phosphatidylglycerol (ditetradecanoyl, n-C14:0) [cytosol] -> ADP [cytosol] + H+ [cytosol] + Phosphate [cytosol] + Phosphatidylglycerol (ditetradecanoyl, n-C14:0) [periplasm]. Phosphatidylglycerol transport via ABC system (n-C14:0, periplasm), encoded by WP_019961472.1 or WP_083918347.1.
- ATP [cytosol] + H2O [cytosol] + Phosphatidylglycerol (ditetradec-7-enoyl, n-C14:1) [cytosol] -> ADP [cytosol] + H+ [cytosol] + Phosphate [cytosol] + Phosphatidylglycerol (ditetradec-7-enoyl, n-C14:1) [periplasm]. Phosphatidylglycerol transport via ABC system (n-C14:1, periplasm), encoded by WP_019961472.1 or WP_083918347.1.
- ATP [cytosol] + H2O [cytosol] + Phosphatidylglycerol (dihexadecanoyl, n-C16:0) [cytosol] -> ADP [cytosol] + H+ [cytosol] + Phosphate [cytosol] + Phosphatidylglycerol (dihexadecanoyl, n-C16:0) [periplasm]. Phosphatidylglycerol transport via ABC system (n-C16:0, periplasm), encoded by WP_019961472.1 or WP_083918347.1.
- ATP [cytosol] + H2O [cytosol] + Phosphatidylglycerol (dihexadec-9-enoyl, n-C16:1) [cytosol] -> ADP [cytosol] + H+ [cytosol] + Phosphate [cytosol] + Phosphatidylglycerol (dihexadec-9-enoyl, n-C16:1) [periplasm]. Phosphatidylglycerol transport via ABC system (n-C16:1, periplasm), encoded by WP_019961472.1 or WP_083918347.1.
- ATP [cytosol] + H2O [cytosol] + Phosphatidylglycerol (dioctadecanoyl, n-C18:0) [cytosol] -> ADP [cytosol] + H+ [cytosol] + Phosphate [cytosol] + Phosphatidylglycerol (dioctadecanoyl, n-C18:0) [periplasm]. Phosphatidylglycerol transport via ABC system (n-C18:0, periplasm), encoded by WP_019961472.1 or WP_083918347.1.
- ATP [cytosol] + H2O [cytosol] + Phosphatidylglycerol (dioctadec-11-enoyl, n-C18:1) [cytosol] -> ADP [cytosol] + H+ [cytosol] + Phosphate [cytosol] + Phosphatidylglycerol (dioctadec-11-enoyl, n-C18:1) [periplasm]. Phosphatidylglycerol transport via ABC system (n-C18:1, periplasm), encoded by WP_019961472.1 or WP_083918347.1.
- ATP [cytosol] + H2O [cytosol] + Phosphatidylglycerophosphate (didodecanoyl, n-C12:0) [cytosol] -> ADP [cytosol] + H+ [cytosol] + Phosphate [cytosol] + Phosphatidylglycerophosphate (didodecanoyl, n-C12:0) [periplasm]. Phosphatidylglycerophosphate transport via ABC system (n-C12:0, periplasm), encoded by WP_019961025.1 or WP_019961472.1 or WP_083918347.1.
- ATP [cytosol] + H2O [cytosol] + Phosphatidylglycerophosphate (ditetradecanoyl, n-C14:0) [cytosol] -> ADP [cytosol] + H+ [cytosol] + Phosphate [cytosol] + Phosphatidylglycerophosphate (ditetradecanoyl, n-C14:0) [periplasm]. Phosphatidylglycerophosphate transport via ABC system (n-C14:0, periplasm), encoded by WP_019961472.1 or WP_083918347.1.
- ATP [cytosol] + H2O [cytosol] + Phosphatidylglycerophosphate (ditetradec-7-enoyl, n-C14:1) [cytosol] -> ADP [cytosol] + H+ [cytosol] + Phosphate [cytosol] + Phosphatidylglycerophosphate (ditetradec-7-enoyl, n-C14:1) [periplasm]. Phosphatidylglycerophosphate transport via ABC system (n-C14:1, periplasm), encoded by WP_019961472.1 or WP_083918347.1.
- ATP [cytosol] + H2O [cytosol] + Phosphatidylglycerophosphate (dihexadecanoyl, n-C16:0) [cytosol] -> ADP [cytosol] + H+ [cytosol] + Phosphate [cytosol] + Phosphatidylglycerophosphate (dihexadecanoyl, n-C16:0) [periplasm]. Phosphatidylglycerophosphate transport via ABC system (n-C16:0, periplasm), encoded by WP_019961025.1 or WP_019961472.1 or WP_083918347.1.
- ATP [cytosol] + H2O [cytosol] + Phosphatidylglycerophosphate (dihexadec-9-enoyl, n-C16:1) [cytosol] -> ADP [cytosol] + H+ [cytosol] + Phosphate [cytosol] + Phosphatidylglycerophosphate (dihexadec-9-enoyl, n-C16:1) [periplasm]. Phosphatidylglycerophosphate transport via ABC system (n-C16:1, periplasm), encoded by WP_019961025.1 or WP_019961472.1 or WP_083918347.1.
- ATP [cytosol] + H2O [cytosol] + Phosphatidylglycerophosphate (dioctadecanoyl, n-C18:0) [cytosol] -> ADP [cytosol] + H+ [cytosol] + Phosphate [cytosol] + Phosphatidylglycerophosphate (dioctadecanoyl, n-C18:0) [periplasm]. Phosphatidylglycerophosphate transport via ABC system (n-C18:0, periplasm), encoded by WP_019961025.1 or WP_019961472.1 or WP_083918347.1.
- ATP [cytosol] + H2O [cytosol] + Phosphatidylglycerophosphate (dioctadec-11-enoyl, n-C18:1) [cytosol] -> ADP [cytosol] + H+ [cytosol] + Phosphate [cytosol] + Phosphatidylglycerophosphate (dioctadec-11-enoyl, n-C18:1) [periplasm]. Phosphatidylglycerophosphate transport via ABC system (n-C18:1, periplasm), encoded by WP_019961025.1 or WP_019961472.1 or WP_083918347.1.
- H2O [cytosol] + Diphosphate [cytosol] -> 2 Phosphate [cytosol] + H+ [periplasm]. Inorganic diphosphatase (one proton translocation) (periplasm) (EC 3.6.1.1), encoded by WP_019961718.1.
- H+ [periplasm] + Propionate (n-C3:0) [periplasm] -> H+ [cytosol] + Propionate (n-C3:0) [cytosol]. H+/Propionate symporter (periplasm), encoded by WP_019960192.1.
- Sodium [periplasm] + Propionate (n-C3:0) [periplasm] -> Sodium [cytosol] + Propionate (n-C3:0) [cytosol]. Na+/Propionate symporter (periplasm), encoded by WP_019960046.1 or WP_019960192.1.
- H+ [periplasm] + Phenylpropanoate [periplasm] <-> H+ [cytosol] + Phenylpropanoate [cytosol]. 3-phenylpropionate transport via proton symport, reversible (periplasm), encoded by WP_019959681.1.
- H+ [periplasm] + L-Proline [periplasm] <-> H+ [cytosol] + L-Proline [cytosol]. L-proline reversible transport via proton symport (periplasm), no gene assigned.
- Sodium [periplasm] + L-Proline [periplasm] -> Sodium [cytosol] + L-Proline [cytosol]. Na+/Proline-L symporter (periplasm), encoded by WP_019960046.1.
- Sodium [periplasm] + Pyruvate [periplasm] -> Sodium [cytosol] + Pyruvate [cytosol]. Pyruvate transport via sodium symport, encoded by WP_019960192.1.
- ATP [cytosol] + H2O [cytosol] + Salmochelin-S4 [cytosol] -> ADP [cytosol] + H+ [cytosol] + Phosphate [cytosol] + Salmochelin-S4 [periplasm]. Salmochelin S4 transport via ABC system periplasm, no gene assigned.
- Spermidine [cytosol] + H+ [periplasm] -> H+ [cytosol] + Spermidine [periplasm]. Spermidine transport out via proton antiport (periplasm), encoded by (WP_019960484.1 and WP_019960485.1) or (WP_019960484.1 and WP_019961024.1).
- D-tartrate [periplasm] <-> D-tartrate [cytosol]. D Tartrate facilitated transport periplasm, no gene assigned.
- H+ [periplasm] + 4-Hydroxybenzoate [periplasm] <-> 4-Hydroxybenzoate [cytosol] + H+ [cytosol]. UHBZ1t LPAREN pp RPAREN, no gene assigned.
- L-Arabinose [periplasm] + H+ [periplasm] <-> L-Arabinose [cytosol] + H+ [cytosol]. L-arabinose transport via proton symport (periplasm), no gene assigned.
- L-Arabinose [cytosol] + H+ [periplasm] -> H+ [cytosol] + L-Arabinose [periplasm]. L-arabinose transport via proton antiport (periplasm), encoded by WP_019960569.1.
- H+ [periplasm] + Arsenate [periplasm] <-> Arsenate [cytosol] + H+ [cytosol]. Arsenate reversible transport via symport (periplasm), no gene assigned.
- Arsenate [cytosol] + Sodium [periplasm] -> Sodium [cytosol] + Arsenate [periplasm]. Arsenate transporter via sodium antiport (periplasm), encoded by WP_019962465.1.
- H+ [periplasm] + D Arabinose [periplasm] -> H+ [cytosol] + D Arabinose [cytosol]. D-arabinose transport via proton symport (periplasm), no gene assigned.
- H+ [periplasm] + D Arabinose [cytosol] -> H+ [cytosol] + D Arabinose [periplasm]. D-arabinose transport via proton antiport (periplasm), no gene assigned.
- H+ [cytosol] + Indole [cytosol] -> H+ [periplasm] + Indole [periplasm]. Indole transport via proton symport, irreversible (periplasm), encoded by WP_083918462.1 or WP_083918633.1 or (WP_019959933.1 and WP_019960806.1) or (WP_019960806.1 and WP_083918462.1) or (WP_019959933.1 and WP_019960806.1 and WP_019961475.1).
- H+ [periplasm] + Indole [periplasm] <-> H+ [cytosol] + Indole [cytosol]. Indole transport via proton symport, reversible (periplasm), no gene assigned.
- Lactose [cytosol] + H+ [periplasm] -> H+ [cytosol] + Lactose [periplasm]. Lactose transport via proton aniport (periplasm), encoded by WP_019960569.1.
- H+ [periplasm] + Lactose [periplasm] <-> H+ [cytosol] + Lactose [cytosol]. Lactose transport via proton symport (periplasm), no gene assigned.
- H+ [periplasm] + Melibiose [periplasm] -> H+ [cytosol] + Melibiose [cytosol]. Melibiose transport in via symport (periplasm), encoded by WP_019961107.1 or WP_083918611.1.
- Melibiose [cytosol] + H+ [periplasm] -> H+ [cytosol] + Melibiose [periplasm]. Melibiose transport in via antiport (periplasm), encoded by WP_019960569.1.

Genes: WP_019960192.1, WP_019959584.1, WP_019960169.1, WP_019960163.1, WP_019960545.1, WP_019962301.1, WP_019960569.1, WP_019962465.1, WP_019960283.1, WP_019961113.1, WP_019961114.1, WP_019959716.1, WP_019961323.1, WP_019961302.1, WP_019961654.1, WP_083918462.1, WP_083918633.1, WP_019959933.1, WP_019960806.1, WP_019961475.1, WP_019961472.1, WP_083918347.1, WP_019961107.1, WP_083918611.1, WP_019961025.1, WP_019961718.1, WP_019960046.1, WP_019959681.1, WP_019960484.1, WP_019960485.1, WP_019961024.1

Subsystem: Transport, Inner Membrane